RNA biosynthesis > organelle machinery > RNA polymerase activities > plastid-encoded RNA polymerase (PEP) complex > essential co-factor components > component PAP10/TrxZ
Carica papaya, MapMan bin assignment (PLAZA 5.0)

Identifier: 15.6.1.2.2.10
Parent bin: RNA biosynthesis > organelle machinery > RNA polymerase activities > plastid-encoded RNA polymerase (PEP) complex > essential co-factor components

Genes assigned to this bin (1):
- Cpa.g.sc2293.2
